L-proline biosynthesis in Donacobius atricapilla

Class: Amino-acid biosynthesis. Proteins placed by automatic annotation (unreviewed entries).

Sub-pathway: L-glutamate 5-semialdehyde from L-glutamate
Step 2 of 2: glutamate-5-semialdehyde dehydrogenase (EC 1.2.1.41); glutamate 5-kinase (EC 2.7.2.11). Genes: Aldh18a1 (DONATR_R10065, A0A851JDM2)
  L-glutamate 5-semialdehyde + phosphate + NADP(+) = L-glutamyl 5-phosphate + NADPH + H(+) [RHEA:19541]
  L-glutamate + ATP = L-glutamyl 5-phosphate + ADP [RHEA:14877]

Sub-pathway: L-glutamate 5-semialdehyde from L-ornithine
Step 1 of 1: ornithine aminotransferase (EC 2.6.1.13). Genes: Oat (DONATR_R06833, A0A851ITR1)
  a 2-oxocarboxylate + L-ornithine = L-glutamate 5-semialdehyde + an L-alpha-amino acid [RHEA:13877]
  L-ornithine + 2-oxoglutarate = L-glutamate 5-semialdehyde + L-glutamate [RHEA:25160]

Sub-pathway: L-proline from L-glutamate 5-semialdehyde
Step 1 of 1: pyrroline-5-carboxylate reductase (EC 1.5.1.2). Genes: Pycr3 (DONATR_R02926, A0A851JR43)
  L-proline + NAD(+) = (S)-1-pyrroline-5-carboxylate + NADH + 2 H(+) [RHEA:14105]
  L-proline + NADP(+) = (S)-1-pyrroline-5-carboxylate + NADPH + 2 H(+) [RHEA:14109]
Step 1 of 1: pyrroline-5-carboxylate reductase (EC 1.5.1.2). Genes: Pycr2 (DONATR_R03279, A0A851ITH2)
  L-proline + NADP(+) = (S)-1-pyrroline-5-carboxylate + NADPH + 2 H(+) [RHEA:14109]
  L-proline + NAD(+) = (S)-1-pyrroline-5-carboxylate + NADH + 2 H(+) [RHEA:14105]
